Ubiquinone biosynthesis in Opisthorchis viverrini

Class: Cofactor biosynthesis. Proteins placed by automatic annotation (unreviewed entries).

Member: 2-methoxy-6-polyprenyl-1,4-benzoquinol methylase (EC 2.1.1.201). Genes: T265_00348 (A0A075A2F8), X801_01866 (A0A1S8X6A7)
  a 2-methoxy-6-(all-trans-polyprenyl)benzene-1,4-diol + S-adenosyl-L-methionine = a 5-methoxy-2-methyl-3-(all-trans-polyprenyl)benzene-1,4-diol + S-adenosyl-L-homocysteine + H(+) [RHEA:28286]
Member: 3-demethylubiquinol 3-O-methyltransferase (EC 2.1.1.64); polyprenyldihydroxybenzoate methyltransferase (EC 2.1.1.114). Genes: T265_10717 (A0A075A073), X801_04842 (A0A1S8WY30)
  a 3-demethylubiquinol + S-adenosyl-L-methionine = a ubiquinol + S-adenosyl-L-homocysteine + H(+) [RHEA:44380]
  a 3-demethylubiquinone + S-adenosyl-L-methionine = a ubiquinone + S-adenosyl-L-homocysteine [RHEA:81215]
  a 3,4-dihydroxy-5-(all-trans-polyprenyl)benzoate + S-adenosyl-L-methionine = a 4-hydroxy-3-methoxy-5-(all-trans-polyprenyl)benzoate + S-adenosyl-L-homocysteine + H(+) [RHEA:44452]
Member: 3-demethoxyubiquinol 3-hydroxylase (EC 1.14.99.60). Genes: T265_15259 (A0A074Z0Y3)
  a 5-methoxy-2-methyl-3-(all-trans-polyprenyl)benzene-1,4-diol + AH2 + O2 = a 3-demethylubiquinol + A + H2O [RHEA:50908]
Member: 4-hydroxy-3-methoxy-5-polyprenylbenzoate decarboxylase (EC 4.1.1.130). Genes: T265_01218 (A0A074ZZ66)
  a 4-hydroxy-3-methoxy-5-(all-trans-polyprenyl)benzoate + H(+) = a 2-methoxy-6-(all-trans-polyprenyl)phenol + CO2 [RHEA:81179]
Other members. Genes: T265_11532 (A0A074YYB2), X801_10577 (A0A1S8WGS3)
